Organism: Carpinus fangiana
Source: MapMan bin assignment (PLAZA 5.0)

Oleoyl-ACP thioesterase (1):
Cfa004382

Palmitoyl-ACP thioesterase (2):
Cfa018770, Cfa003296

MapMan bin: Lipid metabolism > fatty acid biosynthesis > plastidial fatty acid synthase (ptFAS) system > termination of fatty acid chains
Identifier: 5.1.4.7
Parent bin: Lipid metabolism > fatty acid biosynthesis > plastidial fatty acid synthase (ptFAS) system
Child terms with annotated genes: Lipid metabolism > fatty acid biosynthesis > plastidial fatty acid synthase (ptFAS) system > termination of fatty acid chains > oleoyl-ACP thioesterase (FATA) (1); Lipid metabolism > fatty acid biosynthesis > plastidial fatty acid synthase (ptFAS) system > termination of fatty acid chains > palmitoyl-ACP thioesterase (FATB) (2)
